Mycolic acid biosynthesis - Devosia algicola
KEGG pathway dag00074
Organism: Devosia algicola (Prokaryotes > Bacteria > Alphaproteobacteria > Devosia)
Derived from the reference map by orthology, which does not show that the pathway is active here.
Class: Metabolism > Lipid metabolism

Mycolic acids are alpha-alkyl, beta-hydroxy long-chain fatty acids, which are essential components of the cell walls of mycobacteria and related bacteria such as Nocardia and Rhodococcus. The structures of mycolic acids are composed of a meromycolic chain and an alpha-branch. Functional groups and carbon chain lengths vary depending on the genus, species and strain levels of bacteria. Corynebacteria also synthesize mycolic acids, called corynomycolic acids, which are shorter and less modified than mycobacterial mycolic acids. In mycobacteria, the biosynthetic pathway starts with de novo synthesis and elongation of fatty acids by FAS I and FAS II, respectively. FAS II products undergo further elongation, desaturation and modification to produce meromycolic acids, while carboxylation of very-long-chain acyl-CoA further elongated by FAS I yields carboxyacyl-CoA (alpha-branch). Mycolic beta-ketoester formed by condensation of the activated meromycolic chain and the carboxylated acyl chain, upon reduction, leads to the mature mycolate, TMM (trehalose monomycolate). Mycolyltransferase (Ag85) then catalyzes the transfer of a mycolate from TMM to the cell wall arabinogalactan and to other TMMs to form mAGP and TDM (trehalose dimycolate), respectively.

## Reactions
Malonyl-CoA + Acyl-carrier protein => Malonyl-[acyl-carrier protein]. Malonyl-CoA + Acyl-carrier protein <=> CoA + Malonyl-[acyl-carrier protein] (R01626, EC 2.3.1.39). Catalysed by [acyl-carrier-protein] S-malonyltransferase: fabD (PSQ19_05775).
Apo-[acyl-carrier protein] => Acyl-carrier protein. CoA + Apo-[acyl-carrier protein] <=> Adenosine 3',5'-bisphosphate + Acyl-carrier protein (R01625, EC 2.7.8.7). Catalysed by holo-[acyl-carrier protein] synthase: acpS (PSQ19_01860).

## Other genes on the map
PSQ19_05765: acyl carrier protein [K02078]
